UDP-alpha-D-glucuronate biosynthesis in Vreelandella hamiltonii

Class: Nucleotide-sugar biosynthesis. Proteins placed by automatic annotation (unreviewed entries).

Sub-pathway: UDP-alpha-D-glucuronate from UDP-alpha-D-glucose
Step 1 of 1: UDP-glucose 6-dehydrogenase (EC 1.1.1.22). Genes: GCM10007157_31830 (A0A8H9IB69)
  UDP-alpha-D-glucose + 2 NAD(+) + H2O = UDP-alpha-D-glucuronate + 2 NADH + 3 H(+) [RHEA:23596]
